ADP-L-glycero-beta-D-manno-heptose biosynthesis in Thermogemmata fonticola

Class: Nucleotide-sugar biosynthesis. Proteins placed by automatic annotation (unreviewed entries).

Sub-pathway: ADP-L-glycero-beta-D-manno-heptose from D-glycero-beta-D-manno-heptose 7-phosphate
Step 1 of 4: D-glycero-beta-D-manno-heptose-7-phosphate kinase (EC 2.7.1.167); D-glycero-beta-D-manno-heptose 1-phosphate adenylyltransferase (EC 2.7.7.70). Genes: rfaE2 (H0921_02750, A0A7V8VBP9)
  D-glycero-beta-D-manno-heptose 7-phosphate + ATP = D-glycero-beta-D-manno-heptose 1,7-bisphosphate + ADP + H(+) [RHEA:27473]
  D-glycero-beta-D-manno-heptose 1-phosphate + ATP + H(+) = ADP-D-glycero-beta-D-manno-heptose + diphosphate [RHEA:27465]
